Triacylglycerol biosynthesis in Trichoderma longibrachiatum ATCC 18648

Class: Glycerolipid metabolism. Proteins placed by automatic annotation (unreviewed entries).

Member: diacylglycerol O-acyltransferase (EC 2.3.1.20). Genes: M440DRAFT_1321635 (A0A2T4CH12)
  an acyl-CoA + a 1,2-diacyl-sn-glycerol = a triacyl-sn-glycerol + CoA [RHEA:10868]
